MapMan bin: Cell wall organisation > cutin and suberin > cuticular lipid formation > acyl-reduction pathway > fatty acyl CoA reductase
Species: Zea mays
Database: MapMan bin assignment (MapMan store resource 537)
Identifier: 21.9.1.6.1
Parent bin: Cell wall organisation > cutin and suberin > cuticular lipid formation > acyl-reduction pathway

Genes assigned to this bin (4):
LOC100501369, LOC100272790, LOC100285021, LOC103643196
